Organism: Oropetium thomaeum
Source: MapMan bin assignment (PLAZA 5.0)

Genes assigned to this bin (1):
- Ot_Chr5_g15437

MapMan bin: Chromatin organisation > post-translational histone modification > histone lysine methylation > histone methylation reader activities > histone H3K9 methylation reader (AGDP1)
Identifier: 12.3.3.9.1
Parent bin: Chromatin organisation > post-translational histone modification > histone lysine methylation > histone methylation reader activities
